Organism: Eurystomus gularis. Proteins placed by automatic annotation (unreviewed entries).

Other members. Genes: Otc (EURGUL_R06800, A0A7L4D7A0)

Pathway: urea cycle (nitrogen metabolism) in Eurystomus gularis.
